A KEGG organism pathway
Organism: Streptomonospora nanhaiensis (Prokaryotes > Bacteria > Actinomycetota > Streptomonospora)
Projected from a reference pathway through KEGG orthologs, so not all of it need apply to this organism.

## Reaction sequence 1
Step 1: L-Aspartate => 4-Phospho-L-aspartate. ATP + L-Aspartate <=> ADP + 4-Phospho-L-aspartate (R00480, EC 2.7.2.4). Catalysed by aspartate kinase: OUQ99_31040.
Step 2: 4-Phospho-L-aspartate => L-Aspartate 4-semialdehyde. L-Aspartate 4-semialdehyde + Orthophosphate + NADP+ <=> 4-Phospho-L-aspartate + NADPH + H+ (R02291, EC 1.2.1.11). Catalysed by aspartate-semialdehyde dehydrogenase: OUQ99_31035.
Step 3: L-Aspartate 4-semialdehyde => (2S,4S)-4-Hydroxy-2,3,4,5-tetrahydrodipicolinate. L-Aspartate 4-semialdehyde + Pyruvate <=> (2S,4S)-4-Hydroxy-2,3,4,5-tetrahydrodipicolinate + H2O (R10147, EC 4.3.3.7). Catalysed by 4-hydroxy-tetrahydrodipicolinate synthase: OUQ99_03045, dapA (OUQ99_23945).
Step 4: (2S,4S)-4-Hydroxy-2,3,4,5-tetrahydrodipicolinate => 2,3,4,5-Tetrahydrodipicolinate. 2,3,4,5-Tetrahydrodipicolinate + NAD+ + H2O <=> (2S,4S)-4-Hydroxy-2,3,4,5-tetrahydrodipicolinate + NADH + H+ (R04198, EC 1.17.1.8). Catalysed by 4-hydroxy-tetrahydrodipicolinate reductase: dapB (OUQ99_23970). Alternatively: 2,3,4,5-Tetrahydrodipicolinate + NADP+ + H2O <=> (2S,4S)-4-Hydroxy-2,3,4,5-tetrahydrodipicolinate + NADPH + H+ (R04199, EC 1.17.1.8). Catalysed by 4-hydroxy-tetrahydrodipicolinate reductase: dapB.
Step 5: 2,3,4,5-Tetrahydrodipicolinate => N-Succinyl-2-L-amino-6-oxoheptanedioate. Succinyl-CoA + 2,3,4,5-Tetrahydrodipicolinate + H2O <=> CoA + N-Succinyl-2-L-amino-6-oxoheptanedioate (R04365, EC 2.3.1.117). Catalysed by 2,3,4,5-tetrahydropyridine-2,6-dicarboxylate N-succinyltransferase: OUQ99_04625.
Step 6: N-Succinyl-2-L-amino-6-oxoheptanedioate <=> N-Succinyl-LL-2,6-diaminoheptanedioate. N-Succinyl-LL-2,6-diaminoheptanedioate + 2-Oxoglutarate <=> N-Succinyl-2-L-amino-6-oxoheptanedioate + L-Glutamate (R04475, EC 2.6.1.17). Catalysed by acetylornithine/N-succinyldiaminopimelate aminotransferase: OUQ99_08870; N-succinyldiaminopimelate aminotransferase: OUQ99_26135.
Step 7: N-Succinyl-LL-2,6-diaminoheptanedioate => LL-2,6-Diaminoheptanedioate. N-Succinyl-LL-2,6-diaminoheptanedioate + H2O <=> Succinate + LL-2,6-Diaminoheptanedioate (R02734, EC 3.5.1.18). Catalysed by succinyl-diaminopimelate desuccinylase: dapE (OUQ99_04630).
Step 8: LL-2,6-Diaminoheptanedioate <=> meso-2,6-Diaminoheptanedioate (R02735, EC 5.1.1.7). Catalysed by diaminopimelate epimerase: dapF (OUQ99_23795).
Step 9: meso-2,6-Diaminoheptanedioate => L-Lysine. meso-2,6-Diaminoheptanedioate <=> L-Lysine + CO2 (R00451, EC 4.1.1.20). Catalysed by diaminopimelate decarboxylase: lysA (OUQ99_25680).

## Further reactions
2-Oxoadipate <=> L-2-Aminoadipate. L-2-Aminoadipate + 2-Oxoglutarate <=> 2-Oxoadipate + L-Glutamate (R01939, EC 2.6.1.39). Catalysed by 2-aminoadipate transaminase: OUQ99_15945.
meso-2,6-Diaminoheptanedioate => UDP-N-acetylmuramoyl-L-alanyl-gamma-D-glutamyl-meso-2,6-diaminopimelate. ATP + UDP-N-acetylmuramoyl-L-alanyl-D-glutamate + meso-2,6-Diaminoheptanedioate <=> ADP + Orthophosphate + UDP-N-acetylmuramoyl-L-alanyl-gamma-D-glutamyl-meso-2,6-diaminopimelate (R02788, EC 6.3.2.13). Catalysed by UDP-N-acetylmuramoyl-L-alanyl-D-glutamate--2,6-diaminopimelate ligase: OUQ99_09290, OUQ99_22725.
UDP-N-acetylmuramoyl-L-alanyl-gamma-D-glutamyl-meso-2,6-diaminopimelate => UDP-N-acetylmuramoyl-L-alanyl-D-glutamyl-6-carboxy-L-lysyl-D-alanyl-D-alanine. ATP + UDP-N-acetylmuramoyl-L-alanyl-gamma-D-glutamyl-meso-2,6-diaminopimelate + D-Alanyl-D-alanine <=> ADP + Orthophosphate + UDP-N-acetylmuramoyl-L-alanyl-D-glutamyl-6-carboxy-L-lysyl-D-alanyl-D-alanine (R04617, EC 6.3.2.10). Catalysed by UDP-N-acetylmuramoyl-tripeptide--D-alanyl-D-alanine ligase: OUQ99_22720.
L-Homoserine <=> L-Aspartate 4-semialdehyde. L-Homoserine + NAD+ <=> L-Aspartate 4-semialdehyde + NADH + H+ (R01773, EC 1.1.1.3). Catalysed by homoserine dehydrogenase: OUQ99_25675.
L-Homoserine <=> L-Aspartate 4-semialdehyde. L-Homoserine + NADP+ <=> L-Aspartate 4-semialdehyde + NADPH + H+ (R01775, EC 1.1.1.3). Catalysed by homoserine dehydrogenase: OUQ99_25675.

Name of this pathway: Lysine biosynthesis - Streptomonospora nanhaiensis
KEGG pathway snah00300
Class: Metabolism > Amino acid metabolism

## Modules complete in this genome
Lysine biosynthesis, succinyl-DAP pathway, aspartate => lysine (M00016)
